Lactucaxanthin biosynthesis

Organism: Corymbia citriodora
Source: Plant Reactome R-CCI-1119492; GO: xanthophyll biosynthetic process (GO:0016123)

Inferred computationally, by protein orthology, from the curated rice pathway; names of forms and residue numbers follow that pathway's proteins.

Parent pathway: Secondary metabolism

Steps in order:

1. epsilon-ring hydroxylase
Reaction: epsilon-carotene + O2 + hydrogen donor => epsilon,epsilon-carotene-3-diol + H2O + hydrogen acceptor
Location: cytosol
Enzyme or catalyst: Homologues of epsilon hydroxylase (LOC_OS10G39930.1)
Where:
  Homologues of epsilon hydroxylase (LOC_OS10G39930.1) = any of gene-BT93_A1139, gene-BT93_L2697
Leads to: step 2

2. epsilon-ring hydroxylase
Reaction: epsilon,epsilon-carotene-3-diol + O2 + hydrogen donor => lactucaxanthin + H2O + hydrogen acceptor
Location: cytosol
Enzyme or catalyst: Homologues of epsilon hydroxylase (LOC_OS10G39930.1)

Members (2): gene-BT93_A1139, gene-BT93_L2697